Pathway: Pantothenate and CoA biosynthesis - Carnobacterium antarcticum
KEGG pathway carc00770
Organism: Carnobacterium antarcticum (Prokaryotes > Bacteria > Bacilli > Carnobacterium)
Derived from the reference map by orthology, which does not show that the pathway is active here.
Class: Metabolism > Metabolism of cofactors and vitamins

## Coenzyme A biosynthesis, pantothenate => CoA (module M00120, complete in this genome)
1. Pantothenate => D-4'-Phosphopantothenate. ATP + Pantothenate <=> ADP + D-4'-Phosphopantothenate (R03018, EC 2.7.1.33). Catalysed by type I pantothenate kinase: NY10_1272.
2. D-4'-Phosphopantothenate => (R)-4'-Phosphopantothenoyl-L-cysteine. CTP + D-4'-Phosphopantothenate + L-Cysteine <=> CMP + Diphosphate + (R)-4'-Phosphopantothenoyl-L-cysteine (R04231, EC 6.3.2.5). Catalysed by phosphopantothenoylcysteine decarboxylase / phosphopantothenate---cysteine ligase: NY10_319.
3. (R)-4'-Phosphopantothenoyl-L-cysteine => Pantetheine 4'-phosphate. (R)-4'-Phosphopantothenoyl-L-cysteine <=> Pantetheine 4'-phosphate + CO2 (R03269, EC 4.1.1.36). Catalysed by phosphopantothenoylcysteine decarboxylase / phosphopantothenate---cysteine ligase: NY10_319.
4. Pantetheine 4'-phosphate <=> Dephospho-CoA. ATP + Pantetheine 4'-phosphate <=> Diphosphate + Dephospho-CoA (R03035, EC 2.7.7.3). Catalysed by pantetheine-phosphate adenylyltransferase: NY10_276.
5. Dephospho-CoA => CoA. ATP + Dephospho-CoA <=> ADP + CoA (R00130, EC 2.7.1.24). Catalysed by dephospho-CoA kinase: NY10_24, NY10_2433.

## Further reactions
- 2-Dehydropantoate <=> (R)-Pantoate. (R)-Pantoate + NADP+ <=> 2-Dehydropantoate + NADPH + H+ (R02472, EC 1.1.1.169). Catalysed by 2-dehydropantoate 2-reductase: NY10_1495.
- L-Valine <=> 3-Methyl-2-oxobutanoic acid. L-Valine + 2-Oxoglutarate <=> 3-Methyl-2-oxobutanoic acid + L-Glutamate (R01214, EC 2.6.1.42). Catalysed by branched-chain amino acid aminotransferase: NY10_1372, NY10_1675.
- CoA + Apo-[acyl-carrier protein] => Acyl-carrier protein + Adenosine 3',5'-bisphosphate. CoA + Apo-[acyl-carrier protein] <=> Adenosine 3',5'-bisphosphate + Acyl-carrier protein (R01625, EC 2.7.8.7). Catalysed by holo-[acyl-carrier protein] synthase: NY10_2012.
- 3-Ureidopropionate => beta-Alanine. 3-Ureidopropionate + H2O <=> beta-Alanine + CO2 + Ammonia (R00905, EC 3.5.1.6). Catalysed by beta-ureidopropionase / N-carbamoyl-L-amino-acid hydrolase: NY10_1196.
- Pantetheine => Pantetheine 4'-phosphate. ATP + Pantetheine <=> ADP + Pantetheine 4'-phosphate (R02971, EC 2.7.1.33). Catalysed by type I pantothenate kinase: NY10_1272.
- N-((R)-Pantothenoyl)-L-cysteine => (R)-4'-Phosphopantothenoyl-L-cysteine. ATP + N-((R)-Pantothenoyl)-L-cysteine <=> ADP + (R)-4'-Phosphopantothenoyl-L-cysteine (R04391, EC 2.7.1.33). Catalysed by type I pantothenate kinase: NY10_1272.

## Modules complete in this genome
- Coenzyme A biosynthesis, pantothenate => CoA (M00120)
